Tetrahydrofolylpolyglutamate biosynthesis in Arenaria interpres

Class: Cofactor biosynthesis. Proteins placed by automatic annotation (unreviewed entries).

Member: tetrahydrofolate synthase (EC 6.3.2.17). Genes: Fpgs (AREINT_R02077, A0A7L0HUD8)
  (6S)-5,6,7,8-tetrahydrofolyl-(gamma-L-Glu)(n) + L-glutamate + ATP = (6S)-5,6,7,8-tetrahydrofolyl-(gamma-L-Glu)(n+1) + ADP + phosphate + H(+) [RHEA:10580]
